Vesicle trafficking > ER export trafficking > protein cargo receptor activities
Chara braunii, MapMan bin assignment (PLAZA 5.0)

Identifier: 22.1.2
Parent bin: Vesicle trafficking > ER export trafficking
Child terms with annotated genes: Vesicle trafficking > ER export trafficking > protein cargo receptor activities > P24 GPI-anchor protein cargo receptor complex (3); Vesicle trafficking > ER export trafficking > protein cargo receptor activities > membrane protein cargo receptor (CNIH) (1)

Vesicle trafficking > ER export trafficking > protein cargo receptor activities > P24 GPI-anchor protein cargo receptor complex (3):
CBR_g23987, CBR_g36275, CBR_g53677

Vesicle trafficking > ER export trafficking > protein cargo receptor activities > membrane protein cargo receptor (CNIH) (1):
CBR_g18650
